MapMan bin: Vesicle trafficking > Golgi-ER retrograde trafficking > Coat protein I (COPI) coatomer machinery > coat protein complex
Species: Spirodela polyrhiza
Database: MapMan bin assignment (PLAZA 5.0)
Identifier: 22.2.1.1
Parent bin: Vesicle trafficking > Golgi-ER retrograde trafficking > Coat protein I (COPI) coatomer machinery
Child terms with annotated genes: Vesicle trafficking > Golgi-ER retrograde trafficking > Coat protein I (COPI) coatomer machinery > coat protein complex > subunit alpha (1); Vesicle trafficking > Golgi-ER retrograde trafficking > Coat protein I (COPI) coatomer machinery > coat protein complex > subunit beta2 (1); Vesicle trafficking > Golgi-ER retrograde trafficking > Coat protein I (COPI) coatomer machinery > coat protein complex > subunit epsilon (1); Vesicle trafficking > Golgi-ER retrograde trafficking > Coat protein I (COPI) coatomer machinery > coat protein complex > cargo adaptor F-subcomplex (7)

Vesicle trafficking > Golgi-ER retrograde trafficking > Coat protein I (COPI) coatomer machinery > coat protein complex > subunit alpha (1):
- Spipo8G0022300

Vesicle trafficking > Golgi-ER retrograde trafficking > Coat protein I (COPI) coatomer machinery > coat protein complex > subunit beta2 (1):
Spipo8G0008800

Vesicle trafficking > Golgi-ER retrograde trafficking > Coat protein I (COPI) coatomer machinery > coat protein complex > subunit epsilon (1):
- Spipo13G0056100

Vesicle trafficking > Golgi-ER retrograde trafficking > Coat protein I (COPI) coatomer machinery > coat protein complex > cargo adaptor F-subcomplex (7):
- Spipo9G0006700
- Spipo3G0102500
- Spipo9G0022000
- Spipo16G0006900
- Spipo29G0021400
- Spipo10G0055900
- Spipo17G0018000
